L-methionine biosynthesis via salvage pathway in Pseudoflavonifractor capillosus ATCC 29799

Class: Amino-acid biosynthesis. Proteins placed by automatic annotation (unreviewed entries).

Sub-pathway: L-methionine from S-methyl-5-thio-alpha-D-ribose 1-phosphate
Step 1 of 6: S-methyl-5-thioribose-1-phosphate isomerase (EC 5.3.1.23). Genes: mtnA (BACCAP_03886, A6P078)
  5-(methylsulfanyl)-alpha-D-ribose 1-phosphate = 5-(methylsulfanyl)-D-ribulose 1-phosphate [RHEA:19989]
